L-phenylalanine biosynthesis in Deinococcus puniceus

Class: Amino-acid biosynthesis. Proteins placed by automatic annotation (unreviewed entries).

Sub-pathway: phenylpyruvate from prephenate
Step 1 of 1: prephenate dehydratase (EC 4.2.1.51). Genes: SU48_06410 (A0A172T943)
  prephenate + H(+) = 3-phenylpyruvate + CO2 + H2O [RHEA:21648]
